Organism: Desulfitobacterium hafniense DCB-2. Proteins placed by automatic annotation (unreviewed entries).

Sub-pathway: (S)-tetrahydrodipicolinate from L-aspartate
Step 1 of 4: aspartate kinase (EC 2.7.2.4). Genes: Dhaf_3659 (B8FQY9)
  L-aspartate + ATP = 4-phospho-L-aspartate + ADP [RHEA:23776]
Step 2 of 4: aspartate-semialdehyde dehydrogenase (EC 1.2.1.11). Genes: asd (Dhaf_3660, B8FQZ0)
  L-aspartate 4-semialdehyde + phosphate + NADP(+) = 4-phospho-L-aspartate + NADPH + H(+) [RHEA:24284]
Step 3 of 4: 4-hydroxy-tetrahydrodipicolinate synthase (EC 4.3.3.7). Genes: dapA (Dhaf_3658, B8FQY8)
  L-aspartate 4-semialdehyde + pyruvate = (2S,4S)-4-hydroxy-2,3,4,5-tetrahydrodipicolinate + H2O + H(+) [RHEA:34171]

Sub-pathway: DL-2,6-diaminopimelate from (S)-tetrahydrodipicolinate
Step 1 of 1: diaminopimelate dehydrogenase (EC 1.4.1.16). Genes: Dhaf_0187 (B8FZH2)
  meso-2,6-diaminopimelate + NADP(+) + H2O = (S)-2-amino-6-oxoheptanedioate + NH4(+) + NADPH + H(+) [RHEA:13561]

Sub-pathway: L-lysine from DL-2,6-diaminopimelate
Step 1 of 1: diaminopimelate decarboxylase (EC 4.1.1.20). Genes: lysA (Dhaf_4876, B8G0D4)
  meso-2,6-diaminopimelate + H(+) = L-lysine + CO2 [RHEA:15101]

Pathway: L-lysine biosynthesis via DAP pathway (amino-acid biosynthesis) in Desulfitobacterium hafniense DCB-2.
